# Tyrosine metabolism - Bordetella parapertussis 12822
KEGG pathway bpa00350
Organism: Bordetella parapertussis 12822 (Prokaryotes > Bacteria > Betaproteobacteria > Bordetella)
Projected from a reference pathway through KEGG orthologs, so not all of it need apply to this organism.
Class: Metabolism > Amino acid metabolism

Tyrosine degradation, tyrosine => homogentisate (module M00044, complete in this genome)
Step 1: L-Tyrosine <=> 3-(4-Hydroxyphenyl)pyruvate. L-Tyrosine + 2-Oxoglutarate <=> 3-(4-Hydroxyphenyl)pyruvate + L-Glutamate (R00734, EC 2.6.1.1, 2.6.1.57, 2.6.1.9). Catalysed by aspartate aminotransferase: aatB (BPP0680), aspC (BPP1801), BPP3169; histidinol-phosphate aminotransferase: his1 (BPP2850), hisC (BPP4268); aromatic-amino-acid transaminase: tyrB (BPP2024).
Step 2: 3-(4-Hydroxyphenyl)pyruvate => Homogentisate. 3-(4-Hydroxyphenyl)pyruvate + Oxygen <=> Homogentisate + CO2 (R02521, EC 1.13.11.27). Catalysed by 4-hydroxyphenylpyruvate dioxygenase: bllY (BPP3767).
Step 3: Homogentisate => 4-Maleylacetoacetate. Homogentisate + Oxygen <=> 4-Maleylacetoacetate (R02519, EC 1.13.11.5). Catalysed by homogentisate 1,2-dioxygenase: hmgA (BPP0807).
Step 4: 4-Maleylacetoacetate <=> 4-Fumarylacetoacetate (R03181, EC 5.2.1.2). Catalysed by maleylacetoacetate isomerase: BPP1853.
Step 5: 4-Fumarylacetoacetate => Acetoacetate + Fumarate. Acetoacetate + Fumarate <=> 4-Fumarylacetoacetate + H2O (R01364, EC 3.7.1.2). Catalysed by fumarylacetoacetase: fahA (BPP0806).

Further reactions
3-Fumarylpyruvate => Pyruvate + Fumarate. 3-Fumarylpyruvate + H2O <=> Fumarate + Pyruvate (R01085, EC 3.7.1.20). Catalysed by fumarylpyruvate hydrolase: BPP2647.
2-Hydroxyhepta-2,4-dienedioate => 2,4-Dihydroxyhept-2-enedioate. 2-Hydroxyhepta-2,4-dienedioate + H2O <=> 2,4-Dihydroxyhept-2-enedioate (R06897, EC 4.2.1.-). Catalysed by 2-oxo-hept-3-ene-1,7-dioate hydratase: BPP2186.
2,4-Dihydroxyhept-2-enedioate => Succinate semialdehyde. Succinate semialdehyde + Pyruvate <=> 2,4-Dihydroxyhept-2-enedioate (R01647, EC 4.1.2.52). Catalysed by 4-hydroxy-2-oxoheptanedioate aldolase: BPP3523.
Succinate semialdehyde => Succinate. Succinate semialdehyde + NAD+ + H2O <=> Succinate + NADH + H+ (R00713, EC 1.2.1.16). Catalysed by succinate-semialdehyde dehydrogenase / glutarate-semialdehyde dehydrogenase: BPP0040, gabD (BPP0319), gabG (BPP1286), gabD (BPP2356), gabD (BPP3160), BPP3851.
Succinate semialdehyde => Succinate. Succinate semialdehyde + NADP+ + H2O <=> Succinate + NADPH + H+ (R00714, EC 1.2.1.16, 1.2.1.79). Catalysed by succinate-semialdehyde dehydrogenase / glutarate-semialdehyde dehydrogenase: BPP0040, gabD, gabG, BPP3851.
2-Oxohept-3-enedioate => 2,4-Dihydroxyhept-2-enedioate. 2-Oxohept-3-enedioate + H2O <=> 2,4-Dihydroxyhept-2-enedioate (R04132, EC 4.2.1.-). Catalysed by 2-oxo-hept-3-ene-1,7-dioate hydratase: BPP2186.
3,4-Dihydroxyphenylethyleneglycol <=> 3,4-Dihydroxymandelaldehyde. 3,4-Dihydroxyphenylethyleneglycol + NAD+ <=> 3,4-Dihydroxymandelaldehyde + NADH + H+ (R04880, EC 1.1.1.1). Catalysed by S-(hydroxymethyl)glutathione dehydrogenase / alcohol dehydrogenase: adhI (BPP4251).

Modules complete in this genome
Tyrosine degradation, tyrosine => homogentisate (M00044)
